A KEGG organism pathway
Organism: Leucobacter luti (Prokaryotes > Bacteria > Actinomycetota > Leucobacter)
Derived from the reference map by orthology, which does not show that the pathway is active here.

Reactions:
2-Hydroxycyclohexane-1-carbonyl-CoA => 2-Oxocyclohexane-1-carbonyl-CoA. 2-Hydroxycyclohexane-1-carbonyl-CoA + NAD+ <=> 2-Oxocyclohexane-1-carbonyl-CoA + NADH + H+ (R05582, EC 1.1.1.-). Catalysed by 2-hydroxycyclohexanecarboxyl-CoA dehydrogenase: K1X41_14650.
Catechol => 2-Hydroxymuconate semialdehyde. Catechol + Oxygen <=> 2-Hydroxymuconate semialdehyde (R00816, EC 1.13.11.2). Catalysed by catechol 2,3-dioxygenase: K1X41_05605, K1X41_11350.
3-Oxoadipyl-CoA => Succinyl-CoA + Acetyl-CoA. Succinyl-CoA + Acetyl-CoA <=> CoA + 3-Oxoadipyl-CoA (R00829, EC 2.3.1.16). Catalysed by acetyl-CoA acyltransferase: K1X41_01335.
3-Oxopimeloyl-CoA => Glutaryl-CoA. 3-Oxopimeloyl-CoA + CoA <=> Glutaryl-CoA + Acetyl-CoA (R05586, EC 2.3.1.16). Catalysed by acetyl-CoA acyltransferase: K1X41_01335.
Glutaryl-CoA => Crotonoyl-CoA. Glutaryl-CoA + Electron-transferring flavoprotein <=> Crotonoyl-CoA + Reduced electron-transferring flavoprotein + CO2 (R02488, EC 1.3.8.6). Catalysed by glutaryl-CoA dehydrogenase: K1X41_13070, K1X41_14200.
Crotonoyl-CoA => (S)-3-Hydroxybutanoyl-CoA. (S)-3-Hydroxybutanoyl-CoA <=> Crotonoyl-CoA + H2O (R03026, EC 4.2.1.17). Catalysed by enoyl-CoA hydratase: K1X41_03725.
(S)-3-Hydroxybutanoyl-CoA => Acetoacetyl-CoA. (S)-3-Hydroxybutanoyl-CoA + NADP+ <=> Acetoacetyl-CoA + NADPH + H+ (R01976, EC 1.1.1.157). Catalysed by 3-hydroxybutyryl-CoA dehydrogenase: K1X41_00545, K1X41_05025, K1X41_10510.
Acetoacetyl-CoA => Acetyl-CoA. 2 Acetyl-CoA <=> CoA + Acetoacetyl-CoA (R00238, EC 2.3.1.16, 2.3.1.9). Catalysed by acetyl-CoA C-acetyltransferase: K1X41_10260; acetyl-CoA acyltransferase: K1X41_01335.
3-Sulfocatechol => 2-Hydroxymuconate. 3-Sulfocatechol + Oxygen + H2O <=> 2-Hydroxymuconate + Sulfite (R07795, EC 1.13.11.2). Catalysed by catechol 2,3-dioxygenase: K1X41_05605, K1X41_11350.

The pathway described above: Benzoate degradation - Leucobacter luti
KEGG pathway llut00362
Class: Metabolism > Xenobiotics biodegradation and metabolism
